Pyrimidine salvage in Emticicia oligotrophica DSM 17448

Genome GCF_000263195.1 (Bacteroidota); 7 of 11 orthologous groups present.

- Upp, Uracil phosphoribosyltransferase (COG0035; EC 2.4.2.9): EMTOL_RS02890 (WP_015027765.1, 214 aa)
- PyrR, Uracil phosphoribosyltransferase (COG2065; EC 2.4.2.9): EMTOL_RS01695 (WP_015027534.1, 166 aa), EMTOL_RS09060 (WP_015028976.1, 177 aa)
- Udk, Uridine kinase (COG0572; EC 2.7.1.48): EMTOL_RS09100 (WP_015028984.1, 206 aa), EMTOL_RS18250 (WP_015030801.1, 168 aa)
- NrdB, Ribonucleotide reductase beta subunit (COG0208; EC 1.17.4.1): EMTOL_RS11065 (WP_015029373.1, 328 aa)
- NrdA, Ribonucleotide reductase alpha subunit (COG0209; EC 1.17.4.1): EMTOL_RS05145 (WP_015028215.1, 823 aa)
- Tdk, Thymidine kinase (COG1435; EC 2.7.1.21): EMTOL_RS10470 (WP_015029254.1, 191 aa)
- URH1, Pyrimidine-specific ribonucleoside hydrolase (COG1957; EC 3.2.2.8): EMTOL_RS02265 (WP_015027639.1, 315 aa)
Not found in this genome: Cdd (COG0295), SsnA (COG0402), DeoA (COG0213), Udp (COG2820)
